A KEGG organism pathway
Organism: Indicator indicator (greater honeyguide) (Eukaryotes > Animals > Birds > other Telluraves)
Genes are placed on KEGG's reference pathway by orthology. The organism may not use every step.
Only part of this genome's gene assignments is listed here.

[Genes]
- RPL11 (128977694): large subunit ribosomal protein L11e [K02868]
- RPL12 (128976233): large subunit ribosomal protein L12e [K02870]
- MRPL14 (128980273): large subunit ribosomal protein L14 [K02874]
- RPL14 (128969999): 60S ribosomal protein L14 [K02875]
- MRPL15 (128977206): large subunit ribosomal protein L15 [K02876]
- RPL15 (128969837): large subunit ribosomal protein L15e [K02877]
- MRPL18 (128977927): large subunit ribosomal protein L18 [K02881]
- RPL18A (128980987): large subunit ribosomal protein L18Ae [K02882]
- MRPL20 (128977470): large subunit ribosomal protein L20 [K02887]
- RPL21 (128969388): large subunit ribosomal protein L21e [K02889]
- RPL22L1 (128970678): large subunit ribosomal protein L22e [K02891]
- RPL22 (128977440): large subunit ribosomal protein L22e [K02891]
- MRPL23 (128974045): large subunit ribosomal protein L23 [K02892]
- RPL23A (128976865): large subunit ribosomal protein L23Ae [K02893]
- RPL23 (128980541): large subunit ribosomal protein L23e [K02894]
- RPL26L1 (128972934): large subunit ribosomal protein L26e [K02898]
- RPL27 (128978798): large subunit ribosomal protein L27e [K02901]
- MRPL28 (128974502): large subunit ribosomal protein L28 [K02902]
- MRPL3 (128980387): large subunit ribosomal protein L3 [K02906]
- MRPL30 (128971978): large subunit ribosomal protein L30 [K02907]
- RPL30 (128970331): large subunit ribosomal protein L30e [K02908]
- RPL31 (128969150): large subunit ribosomal protein L31e [K02910]
- MRPL33 (128980282): large subunit ribosomal protein L33 [K02913]
- RPL34 (128968377): large subunit ribosomal protein L34e [K02915]
- RPL35 (128976295): large subunit ribosomal protein L35e [K02918]
- RPL36 (128978367): large subunit ribosomal protein L36e [K02920]
- RPL37 (128979479): large subunit ribosomal protein L37e [K02922]
- RPL39 (128972600): large subunit ribosomal protein L39e [K02924]
- UBA52 (128978412): ubiquitin-large subunit ribosomal protein L40e [K02927]
- RPL7A (128976199): large subunit ribosomal protein L7Ae [K02936]
- RPL8 (128967317): large subunit ribosomal protein L8e [K02938]
- RPLP1 (128970340): large subunit ribosomal protein LP1 [K02942]
- RPLP2 (128974015): large subunit ribosomal protein LP2 [K02943]
- RPS12 (128977799): small subunit ribosomal protein S12e [K02951]
- MRPS14 (128969278): small subunit ribosomal protein S14 [K02954]
- RPS15 (128980200): small subunit ribosomal protein S15e [K02958]
- RPS16 (128980895): small subunit ribosomal protein S16e [K02960]
- MRPS18A (128977983): small subunit ribosomal protein S18 [K02963]
- MRPS2 (128976292): small subunit ribosomal protein S2 [K02967]
- RPS20 (128977160): small subunit ribosomal protein S20e [K02969]
- RPS21 (128975222): small subunit ribosomal protein S21e [K02971]
- RPS24 (128967867): small subunit ribosomal protein S24e [K02974]
- RPS27A (128969179): ubiquitin-small subunit ribosomal protein S27Ae [K02977]
- RPS27L (128972063): small subunit ribosomal protein S27e [K02978]
- RPS27 (128978931): small subunit ribosomal protein S27e [K02978]
- RPS28 (128978217): small subunit ribosomal protein S28e [K02979]
- RPS29 (128981645): small subunit ribosomal protein S29e [K02980]
- RPS2 (128974687): small subunit ribosomal protein S2e [K02981]
- RPS3A (128968437): small subunit ribosomal protein S3Ae [K02984]
- RPS4X (128972771): small subunit ribosomal protein S4e [K02987]
- MRPS6 (128973007): small subunit ribosomal protein S6 [K02990]
- RPS6 (128979843): small subunit ribosomal protein S6e [K02991]
- MRPS7 (128976566): small subunit ribosomal protein S7 [K02992]
- RPS7 (128968842): small subunit ribosomal protein S7e [K02993]
- RPS8 (128969262): small subunit ribosomal protein S8e [K02995]
- MRPS9 (128970081): small subunit ribosomal protein S9 [K02996]
- RPSA (128969828): small subunit ribosomal protein SAe [K02998]
- MRPS23 (128976949): small subunit ribosomal protein S23 [K17402]
- MRPS25 (128971603): small subunit ribosomal protein S25 [K17404]
- MRPS33 (128971343): small subunit ribosomal protein S33 [K17411]
- KGD4 (128979731): small subunit ribosomal protein S36 [K17414]
- MRPL38 (128976543): large subunit ribosomal protein L38 [K17419]
- MRPL41 (128976330): large subunit ribosomal protein L41 [K17422]
- MRPL42 (128971341): large subunit ribosomal protein L42 [K17423]
- MRPL43 (128968078): large subunit ribosomal protein L43 [K17424]
- MRPL44 (128970774): large subunit ribosomal protein L44 [K17425; EC 3.1.26.-]
- MRPL55 (128973762): large subunit ribosomal protein L55 [K17436]

Name of this pathway: Ribosome - Indicator indicator (greater honeyguide)
KEGG pathway iin03010
Class: Genetic Information Processing > Translation
